# Vang04g12810 targets

Organism: Vigna angularis
Source: PlantRegMap
Method: promoter motif matches that lie in conserved elements or pass the FunTFBS conservation filter

Targets with a functional binding site (FunTFBS) (157):
Vang0021ss01480, Vang0002ss00130, Vang04g16990, Vang0483s00030, Vang10g04970, Vang03g06150, Vang02g09830, Vang0058ss00460, Vang0041s00500, Vang06g24860, Vang11g18770, Vang04g14430, Vang0002ss01110, Vang01g03650, Vang0051s00270, Vang0058ss00650, Vang01g02330, Vang11g14640, Vang0690s00010, Vang04g14320, Vang0065s00450, Vang0238s00100, Vang0013ss00980, Vang08g01750, Vang11g13310,
Vang06g02850, Vang0045ss01530, Vang03g06010, Vang0159s00300, Vang05g04610, Vang03g10160, Vang11g06350, Vang06g00810, Vang10g01350, Vang05g07220, Vang0477s00020, Vang0021ss00470, Vang06g15490, Vang03g02980, Vang0221s00290, Vang06g03050, Vang02g05950, Vang1472s00010, Vang08g05870, Vang02g06750, Vang11g15370, Vang11g15530, Vang03g07400, Vang0126s00090, Vang0109s00190,
Vang04g14860, Vang0063ss00030, Vang04g02030, Vang09g07340, Vang06g14720, Vang0021ss02080, Vang04g05010, Vang10g02470, Vang0121s00580, Vang11g09330, Vang0029ss00050, Vang0069ss00390, Vang06g16770, Vang01g12060, Vang06g22600, Vang01g16780, Vang02g02330, Vang05g07540, Vang07g05980, Vang01g00800, Vang11g14480, Vang11g15670, Vang0374s00080, Vang06g18080, Vang0057ss00350,
Vang07g04390, Vang04g01240, Vang05g03570, Vang07g05150, Vang03g09330, Vang0069ss01520, Vang10g04510, Vang0045ss00750, Vang0796s00030, Vang0032ss01930, Vang10g04600, Vang11g01240, Vang0538s00040, Vang11g10410, Vang11g12760, Vang11g13860, Vang0110s00110, Vang03g13930, Vang0026ss00200, Vang05g10050, Vang0062ss00350, Vang09g03410, Vang11g11740, Vang04g02640, Vang11g17010,
Vang03g12600, Vang02g09060, Vang0164s00010, Vang04g16620, Vang11g18390, Vang04g17360, Vang05g07130, Vang11g01750, Vang0954s00010, Vang06g08960, Vang07g04370, Vang0584s00010, Vang07g02760, Vang01g07800, Vang06g08420, Vang05g10220, Vang08g01900, Vang01g03510, Vang0337s00120, Vang05g07140, Vang0022ss01940, Vang02g01710, Vang05g01090, Vang0022ss02280, Vang04g11800,
Vang0058ss00710, Vang0058ss00120, Vang0062ss00010, Vang02g02580, Vang06g25060, Vang06g24360, Vang0032ss00300, Vang11g12500, Vang08g01270, Vang04g04430, Vang05g03790, Vang06g04380, Vang11g00790, Vang09g08180, Vang11g13100, Vang07g06540, Vang0002ss01000, Vang0221s00040, Vang02g10100, Vang10g06080, Vang09g03090, Vang0071ss01000, Vang0632s00040, Vang06g18630, Vang09g07550,
Vang05g06050, Vang06g00520, Vang0039ss01620, Vang01g06000, Vang11g09770, Vang04g05280, Vang06g04070

Targets with a motif in a conserved element (383):
Vang0071ss00140, Vang0002ss00980, Vang10g05450, Vang05g03740, Vang03g07710, Vang0319s00040, Vang0182s00270, Vang0453s00090, Vang0022ss00460, Vang0090s00030, Vang11g09450, Vang09g05970, Vang04g13640, Vang04g12080, Vang02g08200, Vang05g03460, Vang05g10690, Vang06g12750, Vang0057ss00480, Vang0789s00080, Vang0453s00050, Vang0032ss00690, Vang0164s00340, Vang02g09110, Vang03g01990,
Vang03g17100, Vang06g04250, Vang05g06880, Vang0190s00010, Vang04g09560, Vang0051s00250, Vang0477s00030, Vang01g08870, Vang0063ss00800, Vang10g00320, Vang0387s00190, Vang06g09540, Vang03g06140, Vang03g07650, Vang09g04990, Vang05g03350, Vang01g15610, Vang07g06500, Vang07g08170, Vang06g08340, Vang0027ss00770, Vang09g00760, Vang11g06840, Vang01g17860, Vang06g20600,
Vang06g08630, Vang02g13500, Vang07g01830, Vang05g05660, Vang03g12430, Vang05g10490, Vang10g06480, Vang0004ss00870, Vang0308s00250, Vang01g13380, Vang10g05040, Vang06g17280, Vang03g09310, Vang05g05570, Vang0010ss02360, Vang0021ss01160, Vang04g02280, Vang05g02040, Vang06g08140, Vang0318s00070, Vang0010ss00010, Vang11g07800, Vang0114s00420, Vang06g09690, Vang07g04220,
Vang04g17140, Vang0002ss01160, Vang02g05540, Vang0057ss01550, Vang10g01500, Vang06g25600, Vang07g04990, Vang0062ss00490, Vang10g06460, Vang10g01130, Vang0254s00300, Vang04g01920, Vang03g02990, Vang0268s00040, Vang07g04160, Vang03g00260, Vang10g06410, Vang0221s00240, Vang0263s00150, Vang03g05430, Vang11g07600, Vang03g01640, Vang05g09240, Vang0069ss01400, Vang03g09990,
Vang0051s00300, Vang0010ss01840, Vang06g15330, Vang06g18680, Vang02g02080, Vang0309s00080, Vang07g01390, Vang10g02350, Vang01g02930, Vang01g17980, Vang06g04880, Vang06g11380, Vang11g09620, Vang04g15920, Vang08g02700, Vang06g05820, Vang0069ss00740, Vang0110s00070, Vang01g05970, Vang0156s00030, Vang03g02470, Vang05g09360, Vang0033ss00980, Vang0483s00110, Vang03g06890,
Vang04g17680, Vang0692s00060, Vang0570s00060, Vang0002ss01270, Vang01g09960, Vang0179s00190, Vang04g17450, Vang01g05510, Vang03g07370, Vang11g11080, Vang07g08260, Vang0998s00040, Vang0062ss00190, Vang0172s00490, Vang10g01860, Vang0026ss00430, Vang02g01530, Vang0051s00550, Vang0268s00260, Vang0196s00120, Vang0002ss00990, Vang0013ss00570, Vang0057ss01510, Vang11g04730, Vang07g04750,
Vang0021ss00970, Vang06g05320, Vang0349s00190, Vang11g18620, Vang0010ss02290, Vang0404s00040, Vang0039ss00030, Vang03g06880, Vang06g07840, Vang0013ss00710, Vang0087s00250, Vang04g02220, Vang01g18260, Vang06g26140, Vang07g02350, Vang07g06100, Vang0002ss01440, Vang0026ss00220, Vang11g06850, Vang0693s00080, Vang0174s00190, Vang04g00590, Vang11g06170, Vang03g06100, Vang11g00030,
Vang0022ss00750, Vang0309s00230, Vang11g00610, Vang0066ss00020, Vang0121s00140, Vang03g17550, Vang05g10350, Vang0013ss00610, Vang07g01090, Vang11g12680, Vang0022ss00620, Vang11g07480, Vang04g08280, Vang02g09070, Vang04g11220, Vang0026ss00270, Vang06g07410, Vang01g18590, Vang01g07110, Vang0062ss00240, Vang01g16070, Vang06g06900, Vang07g04950, Vang01g12920, Vang0022ss01000,
Vang0236s00200, Vang07g03050, Vang06g18700, Vang05g04380, Vang0051s00570, Vang0076s00020, Vang02g02350, Vang0897s00070, Vang07g02980, Vang11g15630, Vang07g02430, Vang08g00410, Vang05g04030, Vang0005s01890, Vang01g18090, Vang05g07560, Vang09g07580, Vang01g18410, Vang03g12800, Vang0033ss01730, Vang0057s00260, Vang0397s00070, Vang11g08390, Vang03g13700, Vang0103s00040,
Vang11g12550, Vang10g06610, Vang04g07220, Vang0064ss00020, Vang04g15340, Vang0478s00080, Vang07g02340, Vang04g16350, Vang0027ss00610, Vang0069ss00440, Vang04g15380, Vang05g10060, Vang09g07520, Vang0121s00320, Vang06g06320, Vang11g14980, Vang0174s00200, Vang06g00430, Vang0533s00020, Vang07g05610, Vang07g00700, Vang04g06330, Vang0109s00320, Vang0477s00090, Vang11g09470,
Vang06g01270, Vang0453s00170, Vang0450s00030, Vang0022ss02660, Vang0143s00190, Vang06g24800, Vang10g03430, Vang04g07340, Vang02g07900, Vang08g01190, Vang0332s00110, Vang11g05230, Vang04g08470, Vang06g07490, Vang0010ss00430, Vang04g10610, Vang04g14170, Vang04g14550, Vang0256s00240, Vang1225s00010, Vang0658s00030, Vang0733s00060, Vang06g17230, Vang01g08100, Vang0505s00070,
Vang0335s00080, Vang0071ss01100, Vang01g18720, Vang10g00880, Vang04g07140, Vang01g06820, Vang0022ss03030, Vang06g04690, Vang0032ss02420, Vang0041ss00130, Vang06g17700, Vang04g12880, Vang0057ss01620, Vang0697s00020, Vang02g05130, Vang0488s00080, Vang0052ss00170, Vang0460s00030, Vang01g12820, Vang0172s00480, Vang08g01400, Vang06g15830, Vang11g09190, Vang0521s00010, Vang11g06730,
Vang0027ss00230, Vang11g11050, Vang0137s00330, Vang02g12350, Vang11g00770, Vang03g04960, Vang05g07420, Vang11g01930, Vang0063ss00600, Vang11g16270, Vang04g08980, Vang02g04290, Vang0069ss01250, Vang0335s00060, Vang0005s00520, Vang06g11780, Vang06g25750, Vang08g01860, Vang0004ss01060, Vang02g02890, Vang03g11650, Vang09g03680, Vang03g13210, Vang02g05030, Vang0145s00030,
Vang0114s00040, Vang01g04680, Vang10g01650, Vang0441s00050, Vang07g01030, Vang03g01980, Vang05g04040, Vang01g02560, Vang0045ss01020, Vang10g04450, Vang03g11110, Vang0337s00240, Vang0039ss01010, Vang0084s00360, Vang07g01160, Vang06g16800, Vang11g04110, Vang06g23870, Vang0642s00010, Vang01g04720, Vang0549s00020, Vang01g16090, Vang0010ss02340, Vang10g00360, Vang03g13180,
Vang05g00230, Vang0273s00040, Vang02g15670, Vang09g03630, Vang08g00770, Vang0010ss02190, Vang05g04790, Vang01g06180, Vang08g04140, Vang0063ss00530, Vang0002ss00040, Vang0162s00330, Vang03g09520, Vang11g02160, Vang01g12990, Vang0159s00160, Vang0404s00010, Vang0022ss04420, Vang0069ss00670, Vang10g04000, Vang03g01040, Vang06g22180, Vang03g04610, Vang06g09870, Vang07g03010,
Vang05g03960, Vang01g14600, Vang0071ss00690, Vang0537s00070, Vang09g07950, Vang0069ss00300, Vang0033ss01390, Vang0176s00070
